Agmatine biosynthesis in Cephalotus follicularis

Class: Amine and polyamine biosynthesis. Proteins placed by automatic annotation (unreviewed entries).

Sub-pathway: agmatine from L-arginine
Step 1 of 1: arginine decarboxylase (EC 4.1.1.19). Genes: CFOL_v3_16851 (A0A1Q3BZC0)
  L-arginine + H(+) = agmatine + CO2 [RHEA:17641]
